Lysine degradation in unclassified Candidatus Gastranaerophilales (metagenomic species pangenome msp_1996)
Subsystem of Gut microbiome atlas model msp_1996, a genome-scale metabolic model of unclassified Candidatus Gastranaerophilales (metagenomic species pangenome msp_1996). It holds 3 reactions.
The model file names no subsystems; reactions are grouped by the subsystem or pathway that their identifiers have in BiGG, VMH, KEGG or MetaCyc, so a group may be only a fragment of its pathway.

reaction | equation | compartment | EC | gene rule | PMID
L-Lysine carboxy-lyase | L-Lysine + H+ => CO2 + Cadaverine | cytosol | 4.1.1.18 | - | -
Butanoyl-CoA:acetoacetate CoA-transferase | Butyryl-CoA + Acetoacetate <=> Butyrate + Acetoacetyl-CoA | cytosol | 2.8.3.9 | - | -
4-Trimethylammoniobutanal:NAD+ 1-oxidoreductase | H2O + NAD + 4-Trimethylammoniobutanal => NADH + 2 H+ + gamma-butyrobetaine | cytosol | 1.2.1.3, 1.2.1.47 | - | -